O-Antigen nucleotide sugar biosynthesis - Brenneria goodwinii
KEGG pathway bgj00541
Organism: Brenneria goodwinii (Prokaryotes > Bacteria > Enterobacteria > Brenneria)
Derived from the reference map by orthology, which does not show that the pathway is active here.
Class: Metabolism > Glycan biosynthesis and metabolism

The O-antigen is a repetitive glycan polymer with a repeat unit of two to six sugar residues, and comprises the outermost and immunogenic domain of the lipopolysaccharide (map00540). Most of the sugar residues are derived from nucleotide sugars and the genes for their biosynthesis seem to be well conserved among Gram-negative bacterial species. They include UDP-sugars synthesized from Glc-1P via UDP-Glc or from GlcNAc-1P via UDP-GlcNAc, GDP-sugars synthesized from Fru-6P via GDP-Man, and dTDP-sugars and CDP-sugars synthesized from Glc-1P via dTDP-Glc and CDP-Glc, respectively. CMP-sugars are also synthesized from UDP-GlcNAc. The O-antigen nucleotide sugar biosynthesis genes often form gene clusters with glycosyltransferase genes and other processing genes such as for translocation and polymerization.

dTDP-L-Rha biosynthesis, Glc-1P => dTDP-L-Rha (module M00793, complete in this genome):
(1) D-Glucose 1-phosphate => dTDP-glucose. dTTP + D-Glucose 1-phosphate <=> Diphosphate + dTDP-glucose (R02328, EC 2.7.7.24). Catalysed by glucose-1-phosphate thymidylyltransferase: AWC36_11610.
(2) dTDP-glucose => dTDP-4-oxo-6-deoxy-D-glucose. dTDP-glucose <=> dTDP-4-oxo-6-deoxy-D-glucose + H2O (R06513, EC 4.2.1.46). Catalysed by dTDP-glucose 4,6-dehydratase: AWC36_20040, AWC36_11615.
(3) dTDP-4-oxo-6-deoxy-D-glucose <=> dTDP-4-dehydro-beta-L-rhamnose (R06514, EC 5.1.3.13). Catalysed by dTDP-4-dehydrorhamnose 3,5-epimerase: AWC36_11605.
(4) dTDP-4-dehydro-beta-L-rhamnose => dTDP-L-rhamnose. dTDP-L-rhamnose + NADP+ <=> dTDP-4-dehydro-beta-L-rhamnose + NADPH + H+ (R02777, EC 1.1.1.133). Catalysed by dTDP-4-dehydrorhamnose reductase: AWC36_11600.

dTDP-D-Fuc4NAc biosynthesis, Glc-1P => dTDP-D-Fuc4NAc (module M01025, complete in this genome):
(1) D-Glucose 1-phosphate => dTDP-glucose. Reaction R02328 (AWC36_11610), as in step 1 of module M00793.
(2) dTDP-glucose => dTDP-4-oxo-6-deoxy-D-glucose. Reaction R06513 (AWC36_20040, AWC36_11615), as in step 2 of module M00793.
(3) dTDP-4-oxo-6-deoxy-D-glucose => dTDP-4-amino-4,6-dideoxy-D-galactose. dTDP-4-amino-4,6-dideoxy-D-galactose + 2-Oxoglutarate <=> dTDP-4-oxo-6-deoxy-D-glucose + L-Glutamate (R04438, EC 2.6.1.59). Catalysed by dTDP-4-amino-4,6-dideoxygalactose transaminase: AWC36_20050.
(4) dTDP-4-amino-4,6-dideoxy-D-galactose => dTDP-4-acetamido-4,6-dideoxy-alpha-D-galactose. Acetyl-CoA + dTDP-4-amino-4,6-dideoxy-D-galactose <=> CoA + dTDP-4-acetamido-4,6-dideoxy-alpha-D-galactose (R10142, EC 2.3.1.210). Catalysed by dTDP-4-amino-4,6-dideoxy-D-galactose acyltransferase: AWC36_20045.

UDP-ManNAcA biosynthesis, UDP-GlcNAc => UDP-ManNAcA (module M01014, complete in this genome):
(1) UDP-N-acetyl-alpha-D-glucosamine <=> UDP-N-acetyl-D-mannosamine (R00420, EC 5.1.3.14). Catalysed by UDP-N-acetylglucosamine 2-epimerase (non-hydrolysing): AWC36_20030.
(2) UDP-N-acetyl-D-mannosamine => UDP-N-acetyl-D-mannosaminouronate. UDP-N-acetyl-D-mannosamine + 2 NAD+ + H2O <=> UDP-N-acetyl-D-mannosaminouronate + 2 NADH + 2 H+ (R03317, EC 1.1.1.336). Catalysed by UDP-N-acetyl-D-mannosaminuronic acid dehydrogenase: wecC (AWC36_20035).

Further reactions:
* UDP-glucose => UDP-glucuronate. UDP-glucose + H2O + 2 NAD+ <=> UDP-glucuronate + 2 NADH + 2 H+ (R00286, EC 1.1.1.22). Catalysed by UDPglucose 6-dehydrogenase: AWC36_09720, AWC36_13830.
* D-Glucose 1-phosphate <=> UDP-glucose. UTP + D-Glucose 1-phosphate <=> Diphosphate + UDP-glucose (R00289, EC 2.7.7.9). Catalysed by UTP--glucose-1-phosphate uridylyltransferase: AWC36_07980, AWC36_11540.
* N-Acetyl-alpha-D-glucosamine 1-phosphate => UDP-N-acetyl-alpha-D-glucosamine. UTP + N-Acetyl-alpha-D-glucosamine 1-phosphate <=> Diphosphate + UDP-N-acetyl-alpha-D-glucosamine (R00416, EC 2.7.7.23). Catalysed by bifunctional UDP-N-acetylglucosamine pyrophosphorylase / glucosamine-1-phosphate N-acetyltransferase: glmU (AWC36_18425).

Other genes on the map:
* AWC36_11755: UDP-glucose 4-epimerase [K01784; EC 5.1.3.2]
* AWC36_07670: mannose-6-phosphate isomerase [K01809; EC 5.3.1.8]

Compounds on the reference map, across all species:
UDP-glucose; UDP-N-acetyl-alpha-D-glucosamine; UDP-alpha-D-galactose; D-Fructose 6-phosphate; GDP-mannose; D-Glucose 1-phosphate; CMP-N-acetylneuraminate; UDP-glucuronate; UDP-N-acetyl-D-galactosamine; N-Acetylneuraminate; D-Mannose 6-phosphate; GDP-L-fucose; CDP-glucose; UDP-D-galacturonate; D-Mannose 1-phosphate; N-Acetyl-D-mannosamine; dTDP-4-dehydro-beta-L-rhamnose; dTDP-glucose; UDP-N-acetyl-D-mannosamine; CDP-4-dehydro-6-deoxy-D-glucose; GDP-4-dehydro-6-deoxy-D-mannose; CDP-abequose; UDP-L-iduronate; GDP-6-deoxy-D-talose; GDP-6-deoxy-D-mannose; dTDP-6-deoxy-beta-L-talose; dTDP-L-rhamnose; CDP-3,6-dideoxy-D-glucose; CDP-3,6-dideoxy-D-mannose; UDP-alpha-D-galactofuranose; dTDP-4-amino-4,6-dideoxy-D-glucose; CDP-4-dehydro-3,6-dideoxy-D-glucose; dTDP-4-amino-4,6-dideoxy-D-galactose; N-Acetyl-alpha-D-glucosamine 1-phosphate; UDP-N-acetyl-2-amino-2-deoxy-D-glucuronate; UDP-2-acetamido-4-dehydro-2,6-dideoxyglucose; UDP-2-acetamido-4-amino-2,4,6-trideoxy-alpha-D-glucose; dTDP-4-acetamido-4,6-dideoxy-D-glucose; UDP-N-acetyl-D-mannosaminouronate; dTDP-D-fucose; dTDP-4-oxo-6-deoxy-D-glucose; dTDP-3-oxo-6-deoxy-D-glucose; dTDP-3-amino-3,6-dideoxy-D-glucose; UDP-N-acetyl-D-galactosaminuronic acid; CDP-4-dehydro-3,6-dideoxy-D-glucose epimer; CDP-ascarylose; UDP-2,3-diacetamido-2,3-dideoxy-alpha-D-glucuronate; UDP-2,3-diacetamido-2,3-dideoxy-alpha-D-mannuronate; UDP-2-acetamido-2,6-dideoxy-beta-L-arabino-hexos-4-ulose; dTDP-3-amino-3,6-dideoxy-alpha-D-galactopyranose; dTDP-3-dehydro-6-deoxy-alpha-D-galactopyranose; UDP-4-amino-4,6-dideoxy-N-acetyl-beta-L-altrosamine; UDP-2,4-bis(acetamido)-2,4,6-trideoxy-beta-L-altropyranose; 2,4-Bis(acetamido)-2,4,6-trideoxy-beta-L-altropyranose; Pseudaminic acid; CMP-pseudaminic acid; dTDP-3-acetamido-3,6-dideoxy-alpha-D-galactopyranose; UDP-2-acetamido-3-amino-2,3-dideoxy-alpha-D-glucuronate; UDP-2-acetamido-2-deoxy-alpha-D-ribo-hex-3-uluronate; dTDP-4-acetamido-4,6-dideoxy-alpha-D-galactose; GDP-4-dehydro-3,6-dideoxy-alpha-D-mannose; GDP-beta-L-colitose; GDP-4-amino-4,6-dideoxy-alpha-D-mannose; GDP-4-acetamido-4,6-dideoxy-alpha-D-mannose; dTDP-alpha-D-fucofuranose; UDP-2-acetamido-2,6-dideoxy-beta-L-talose; UDP-2-acetamido-2,6-dideoxy-beta-L-lyxo-4-hexulose; UDP-N-acetyl-beta-L-fucosamine; UDP-2-acetamido-2-deoxy-alpha-D-galacturonamide; UDP-2,3-dideoxy-2-acetamido-3-acetamidino-alpha-D-mannuronic acid; UDP-2-acetamido-4-(D-alanylamino)-2,4,6-trideoxy-alpha-D-glucopyranose; UDP-2-acetamido-4-(D-alanylamino)-2,4,6-trideoxy-alpha-D-mannopyranose; 2-Acetamido-4-(D-alanylamino)-2,4,6-trideoxy-D-mannopyranose; 5-N-Acetyl-7-N-(D-alanyl)-legionaminic acid; CMP-5-N-acetyl-7-N-(D-alanyl)-legionaminic acid; UDP-2,4-diacetamido-2,4,6-trideoxy-beta-L-idose; UDP-2,4-diacetamido-2,4,6-trideoxy-beta-L-gulose; 2,4-Diacetamido-2,4,6-trideoxy-beta-L-gulose; 5,7-Diacetamido-3,5,7,9-tetradeoxy-L-glycero-D-galacto-non-2-ulosonic acid; CMP-5,7-diacetamido-3,5,7,9-tetradeoxy-L-glycero-D-galacto-non-2-ulosonic acid; dTDP-3-acetamido-3,6-dideoxy-alpha-D-glucose; UDP-2-acetamido-2,6-dideoxy-beta-L-mannose; UDP-2-acetamido-2,6-dideoxy-beta-L-glucose; UDP-2-acetamido-2,6-dideoxy-alpha-D-galactose; UDP-2-acetamido-2,6-dideoxy-alpha-D-glucose; UDP-2,6-dideoxy-2-acetamidino-beta-L-galactose; UDP-4-amino-4,6-dideoxy-N-acetyl-beta-L-idosamine; GDP-N-formyl-alpha-D-perosamine; UDP-2-acetamido-4-amino-2,4,6-trideoxy-D-galactose; UDP-2-acetamido-2-deoxy-L-altruronic acid

Modules complete in this genome:
* CMP-KDO biosynthesis, ribulose-5P => CMP-KDO (M00063)
* ADP-LDmanHep biosynthesis, sedoheptulose-7P => ADP-LDmanHep (M00064)
* Und-P-alpha-L-Ara4N biosynthesis, UDP-Glc => UDP-L-Ara4FN => Und-P-alpha-L-Ara4N (M00761)
* dTDP-L-Rha biosynthesis, Glc-1P => dTDP-L-Rha (M00793)
* UDP-ManNAcA biosynthesis, UDP-GlcNAc => UDP-ManNAcA (M01014)
* dTDP-D-Fuc4NAc biosynthesis, Glc-1P => dTDP-D-Fuc4NAc (M01025)

Related pathways:
* Amino sugar and nucleotide sugar metabolism
